# Aminobenzoate degradation - Weissella jogaejeotgali
KEGG pathway wjo00627
Organism: Weissella jogaejeotgali (Prokaryotes > Bacteria > Bacilli > Weissella)
Projected from a reference pathway through KEGG orthologs, so not all of it need apply to this organism.
Only part of this genome's gene assignments is listed here.
Class: Metabolism > Xenobiotics biodegradation and metabolism

Reactions:
  Benzoyl phosphate => Benzoate. Benzoyl phosphate + H2O <=> Benzoate + Orthophosphate (R01421, EC 3.6.1.7). Catalysed by acylphosphatase: FOL01_1889.
  Benzamide => Benzoate. Benzamide + H2O <=> Benzoate + Ammonia (R05590, EC 3.5.1.4). Catalysed by amidase: FOL01_0102.
